Drug metabolism - other enzymes in unclassified Sutterella (metagenomic species pangenome msp_1056)
Subsystem of Gut microbiome atlas model msp_1056, a genome-scale metabolic model of unclassified Sutterella (metagenomic species pangenome msp_1056). It holds 10 reactions.
The model file names no subsystems; reactions are grouped by the subsystem or pathway that their identifiers have in BiGG, VMH, KEGG or MetaCyc, so a group may be only a fragment of its pathway.

- H2O + 5-Fluorodihydrouracil → H+ + 2-Fluoro-3-ureidopropionic acid in the cytosol. 5,6-dihydro-5-fluorouracil amidohydrolase (EC 3.5.2.2), no gene assigned.
- PRPP + 5-FU → PPi + 5-Fluorouridine monophosphate in the cytosol. 5-fluorouridine monophosphate:diphosphate (EC 2.4.2.10), no gene assigned.
- PRPP + Mercaptopurine ⇌ PPi + 6-Thioinosine 5'-monophosphate in the cytosol. 6-thioinosine 5'-monophosphate:diphosphate (EC 2.4.2.8), no gene assigned.
- H2O + NAD + 6-Thioinosine 5'-monophosphate ⇌ NADH + H+ + 6-Thioxanthine 5'-monophosphate in the cytosol. 6-thioinosine 5'-monophosphate:NAD+ oxidoreductase (EC 1.1.1.205), no gene assigned.
- PRPP + 6-Methylmercaptopurine → PPi + 6-Methylthioinosine-5'-monophosphate in the cytosol. 6-methylthiopurine 5'-monophosphate ribonucleotide:diphosphate (EC 2.4.2.8), no gene assigned.
- PRPP + Thioguanine ⇌ PPi + 6-Thioguanosine monophosphate in the cytosol. 6-thioguanosine monophosphate:diphosphate (EC 2.4.2.8), no gene assigned.
- PPi + AMP + L-Glutamate + H+ + 6-Thioguanosine monophosphate → H2O + ATP + L-Glutamine + 6-Thioxanthine 5'-monophosphate in the cytosol. 6-thioxanthine 5'-monophosphate:L-glutamine amido-ligase (EC 6.3.5.2), no gene assigned.
- H2O + Capecitabine → CO2 + 5'-Deoxy-5-fluorocytidine + 1-Pentanol in the cytosol. capecitabine hydrolase (EC 3.1.1.1), no gene assigned.
- H2O + Irinotecan → H+ + SN-38 + 1,4'-Bipiperidine-1'-carboxylic acid in the cytosol. rxn12028 (EC 3.1.1.1), no gene assigned.
- H2O + NPC → H+ + SN-38 + 4-Amino-1-piperidinecarboxylic acid in the cytosol. rxn12030 (EC 3.1.1.1), no gene assigned.